MapMan bin: Protein biosynthesis > ribosome biogenesis > small ribosomal subunit (SSU) > SSU proteome > component RPS4
Species: Durio zibethinus
Database: MapMan bin assignment (PLAZA 5.0)
Identifier: 17.1.3.1.5
Parent bin: Protein biosynthesis > ribosome biogenesis > small ribosomal subunit (SSU) > SSU proteome

Genes assigned to this bin (5):
- Duzib093G1589
- Duzib106G1713
- Duzib128G0027
- Duzib212G0818
- Duzib268G0840
